One subsystem of AGORA2 Treponema denticola H 22, a genome-scale metabolic model of Treponema denticola H 22, version 2.01: 3 reactions and 4 genes.

reaction | equation | compartment | EC | gene rule | PMID
4-Hydroxy-L-threonine synthase | H2O + O-Phospho-4-hydroxy-L-threonine => 4-Hydroxy-L-threonine + phosphate | cytosol | 4.2.3.1 | HMPREF9726_RS06825 or HMPREF9726_RS04560 | -
Erythrose 4-phosphate dehydrogenase | D-Erythrose 4-phosphate + H2O + NAD+ <=> 4-Phospho-D-erythronate + 2 H+ + NADH | cytosol | 1.2.1.72 | HMPREF9726_RS01415 | -
Pyridoxine biosynthesis glutamine amidotransferase | Glyceraldehyde 3-phosphate + L-glutamine + D-ribulose 5-phosphate(2-) => L-glutamate + 3 H2O + H+ + phosphate + Pyridoxal 5-phosphate | cytosol | 2.4.2.- | HMPREF9726_RS09460 | -

Genes: HMPREF9726_RS06825, HMPREF9726_RS04560, HMPREF9726_RS01415, HMPREF9726_RS09460

Subsystem: Vitamin B6 metabolism